L-phenylalanine biosynthesis in Paraburkholderia atlantica

Class: Amino-acid biosynthesis. Proteins placed by automatic annotation (unreviewed entries).

Sub-pathway: phenylpyruvate from prephenate
Step 1 of 1: prephenate dehydratase (EC 4.2.1.51); chorismate mutase (EC 5.4.99.5). Genes: HDG40_002998 (A0A6I1Q699)
  prephenate + H(+) = 3-phenylpyruvate + CO2 + H2O [RHEA:21648]
  chorismate = prephenate [RHEA:13897]
